Phytohormone action > signalling peptides > NCRP (non-cysteine-rich-peptide) category > PNP-peptide activity > PNP precursor polypeptide
Ananas comosus, MapMan bin assignment (PLAZA 5.0)

Identifier: 11.10.1.12.1
Parent bin: Phytohormone action > signalling peptides > NCRP (non-cysteine-rich-peptide) category > PNP-peptide activity

Genes assigned to this bin (4):
- Aco005465
- Aco014276
- Aco014277
- Aco031156
